One subsystem of Roseitalea-porphyridii (paromita98/RECONSTRUCTION-OF-GENOME-SCALE-METABOLIC-MODEL), a genome-scale metabolic model of Roseitalea porphyridii: 13 reactions and 1 gene.

1. 4-Carboxymethylenebut-2-en-4-olide lactonohydrolase, EC 3.1.1.45
   H2O + 4-Carboxymethylenebut-2-en-4-olide → H+ + Maleylacetate  (cytosol)
   KEGG R03893; MetaNetX MNXR108508

2. 3-oxoadipate:NAD+ oxidoreductase, EC 1.3.1.32
   H+ + NADH + Maleylacetate → NAD + 3-Oxoadipate  (cytosol)
   Genes: NZ_CP036532_1_1242757_1241708
   KEGG R02988; MetaNetX MNXR107871

3. 3-oxoadipate:NADP+ oxidoreductase, EC 1.3.1.32
   H+ + NADPH + Maleylacetate → NADP + 3-Oxoadipate  (cytosol)
   Genes: NZ_CP036532_1_1242757_1241708
   KEGG R02989; MetaNetX MNXR107872

4. 5-fluoromuconolactone lactonohydrolase, EC 3.1.1.45
   H2O + 5-Fluoromuconolactone ⇌ 2 H+ + F- + Maleylacetate  (cytosol)
   KEGG R08120; MetaNetX MNXR111699

5. 4-fluoromuconolactone lactonohydrolase, EC 3.1.1.45
   H2O + 4-Fluoromuconolactone ⇌ 2 H+ + F- + Maleylacetate  (cytosol)
   KEGG R08121; MetaNetX MNXR111700

6. Protoanemonin lactonohydrolase, EC 3.1.1.45
   H2O + Protoanemonin → H+ + cis-Acetylacrylate  (cytosol)
   KEGG R05510; MetaNetX MNXR109646

7. rxn03801, EC 3.1.1.45
   H2O + cis-2-Chlorodienelactone → H+ + 2-Chloromaleylacetate  (cytosol)
   KEGG R05511; MetaNetX MNXR109647

8. 4-carboxymethylenebut-2-en-4-olide lactonohydrolase, EC 3.1.1.45
   H2O + 2,5-Dichloro-carboxymethylenebut-2-en-4-olide → H+ + 2,5-Dichloro-4-oxohex-2-enedioate  (cytosol)
   KEGG R06835; MetaNetX MNXR110580

9. 4-carboxymethylenebut-2-en-4-olide lactonohydrolase, EC 3.1.1.45
   H2O + trans-4-Carboxymethylenebut-2-en-4-olide → H+ + Maleylacetate  (cytosol)
   KEGG R06838; MetaNetX MNXR110582

10. 2,3,5-trichlorodienelactone lactonohydrolase, EC 3.1.1.45
   H2O + 2,3,5-Trichlorodienelactone → H+ + 2,3,5-Trichloromaleylacetate  (cytosol)

11. dienelactone hydrolase, EC 3.1.1.45
   H2O + 3-Chloro-2-methyldienelactone → H+ + 3-Chloro-2-methylmaleylacetate  (cytosol)

12. dienelactone hydrolase, EC 3.1.1.45
   H2O + 2-Chloro-5-methyl-cis-dienelactone → H+ + 2-Chloro-5-methylmaleylacetate  (cytosol)

13. maleylacetate reductase, EC 1.3.1.32
   H+ + NADH + 5-Methylmaleylacetate → NAD + 2-Methyl-3-oxoadipate  (cytosol)
   Genes: NZ_CP036532_1_1242757_1241708

Subsystem: 3-chlorocatechol degradation I (ortho)